# Biotin metabolism - Lactuca sativa (garden lettuce)
KEGG pathway lsv00780
Organism: Lactuca sativa (garden lettuce) (Eukaryotes > Plants > Eudicots > Daisy family)
Genes are placed on KEGG's reference pathway by orthology. The organism may not use every step.
Class: Metabolism > Metabolism of cofactors and vitamins

Biotin biosynthesis, pimeloyl-ACP/CoA => biotin (module M00123, complete in this genome)
Step 1: Pimeloyl-[acyl-carrier protein] => 8-Amino-7-oxononanoate. Pimeloyl-[acyl-carrier protein] + L-Alanine <=> 8-Amino-7-oxononanoate + Acyl-carrier protein + CO2 (R10124, EC 2.3.1.47). Catalysed by 8-amino-7-oxononanoate synthase: BIOF (111914845).
Step 2: New starting compound: Pimeloyl-CoA => 8-Amino-7-oxononanoate. Pimeloyl-CoA + L-Alanine <=> 8-Amino-7-oxononanoate + CoA + CO2 (R03210, EC 2.3.1.47). Catalysed by 8-amino-7-oxononanoate synthase: BIOF.
Step 3: 8-Amino-7-oxononanoate => 7,8-Diaminononanoate. S-Adenosyl-L-methionine + 8-Amino-7-oxononanoate <=> S-Adenosyl-4-methylthio-2-oxobutanoate + 7,8-Diaminononanoate (R03231, EC 2.6.1.62). Catalysed by bifunctional dethiobiotin synthetase / spermidine---8-amino-7-oxononanoate transaminase: BIO1 (111879506).
Step 4: 7,8-Diaminononanoate => Dethiobiotin. ATP + 7,8-Diaminononanoate + CO2 <=> ADP + Orthophosphate + Dethiobiotin (R03182, EC 6.3.3.3). Catalysed by bifunctional dethiobiotin synthetase / spermidine---8-amino-7-oxononanoate transaminase: BIO1.
Step 5: Dethiobiotin => Biotin. Dethiobiotin + Sulfur donor + 2 S-Adenosyl-L-methionine + 2 e- + 2 H+ <=> Biotin + 2 L-Methionine + 2 5'-Deoxyadenosine (R01078, EC 2.8.1.6). Catalysed by biotin synthase: BIO2 (111888027).

Pimeloyl-ACP biosynthesis, BioC-BioH pathway, malonyl-ACP => pimeloyl-ACP (module M00572, partly present)
Step 1: Malonyl-[acyl-carrier protein] => Malonyl-[acp] methyl ester. Reaction R09543. No gene is listed for this step.
Step 2: Malonyl-[acp] methyl ester => 3-Ketoglutaryl-[acp] methyl ester. Malonyl-[acp] methyl ester + Malonyl-[acyl-carrier protein] <=> 3-Ketoglutaryl-[acp] methyl ester + CO2 + Acyl-carrier protein (R10115, EC 2.3.1.179). Catalysed by 3-oxoacyl-[acyl-carrier-protein] synthase II: LOC111894835 (111894835), LOC111898760 (111898760), LOC111899106 (111899106), LOC111890873 (111890873), LOC111894226 (111894226), LOC111894290 (111894290), LOC111914732 (111914732), LOC111905154 (111905154), LOC111902818 (111902818), LOC111909389 (111909389), LOC111909396 (111909396), LOC111916822 (111916822), LOC111916824 (111916824), LOC111921809 (111921809), LOC111921822 (111921822), LOC111921825 (111921825), LOC111883554 (111883554).
Step 3: 3-Ketoglutaryl-[acp] methyl ester => 3-Hydroxyglutaryl-[acp] methyl ester. 3-Ketoglutaryl-[acp] methyl ester + NADPH + H+ <=> 3-Hydroxyglutaryl-[acp] methyl ester + NADP+ (R10116, EC 1.1.1.100). Catalysed by 3-oxoacyl-[acyl-carrier protein] reductase: 111905329, 111905330, 111884389, 111884467.
Step 4: 3-Hydroxyglutaryl-[acp] methyl ester => Enoylglutaryl-[acp] methyl ester. 3-Hydroxyglutaryl-[acp] methyl ester <=> Enoylglutaryl-[acp] methyl ester + H2O (R10117, EC 4.2.1.59). Catalysed by 3-hydroxyacyl-[acyl-carrier-protein] dehydratase: 111899019.
Step 5: Enoylglutaryl-[acp] methyl ester => Glutaryl-[acp] methyl ester. Enoylglutaryl-[acp] methyl ester + NADPH + H+ <=> Glutaryl-[acp] methyl ester + NADP+ (R10118, EC 1.3.1.10). Catalysed by enoyl-[acyl-carrier protein] reductase I: 111891898, 111890240.
Step 6: Glutaryl-[acp] methyl ester => 3-Ketopimeloyl-[acp] methyl ester. Glutaryl-[acp] methyl ester + Malonyl-[acyl-carrier protein] <=> 3-Ketopimeloyl-[acp] methyl ester + CO2 + Acyl-carrier protein (R10119, EC 2.3.1.179). Catalysed by 3-oxoacyl-[acyl-carrier-protein] synthase II: LOC111894835, LOC111898760, LOC111899106, LOC111890873, LOC111894226, LOC111894290, LOC111914732, LOC111905154, LOC111902818, LOC111909389, LOC111909396, LOC111916822, LOC111916824, LOC111921809, LOC111921822, LOC111921825, LOC111883554.
Step 7: 3-Ketopimeloyl-[acp] methyl ester => 3-Hydroxypimeloyl-[acp] methyl ester. 3-Ketopimeloyl-[acp] methyl ester + NADPH + H+ <=> 3-Hydroxypimeloyl-[acp] methyl ester + NADP+ (R10120, EC 1.1.1.100). Catalysed by 3-oxoacyl-[acyl-carrier protein] reductase: 111905329, 111905330, 111884389, 111884467.
Step 8: 3-Hydroxypimeloyl-[acp] methyl ester => Enoylpimeloyl-[acp] methyl ester. 3-Hydroxypimeloyl-[acp] methyl ester <=> Enoylpimeloyl-[acp] methyl ester + H2O (R10121, EC 4.2.1.59). Catalysed by 3-hydroxyacyl-[acyl-carrier-protein] dehydratase: 111899019.
Step 9: Enoylpimeloyl-[acp] methyl ester => Pimeloyl-[acyl-carrier protein] methyl ester. Enoylpimeloyl-[acp] methyl ester + NADPH + H+ <=> Pimeloyl-[acyl-carrier protein] methyl ester + NADP+ (R10122, EC 1.3.1.10). Catalysed by enoyl-[acyl-carrier protein] reductase I: 111891898, 111890240.
Step 10: Pimeloyl-[acyl-carrier protein] methyl ester => Pimeloyl-[acyl-carrier protein]. Reaction R09725. No gene is listed for this step.

Further reactions
  8-Amino-7-(carboxyamino)nonanoate => Dethiobiotin. 8-Amino-7-(carboxyamino)nonanoate + ATP <=> Dethiobiotin + ADP + Orthophosphate (R12934, EC 6.3.3.3). Catalysed by bifunctional dethiobiotin synthetase / spermidine---8-amino-7-oxononanoate transaminase: BIO1.
  8-Amino-7-oxononanoate => 7,8-Diaminononanoate. Spermidine + 8-Amino-7-oxononanoate <=> N-(3-Aminopropyl)-4-aminobutanal + 7,8-Diaminononanoate (R13517, EC 2.6.1.127). Catalysed by bifunctional dethiobiotin synthetase / spermidine---8-amino-7-oxononanoate transaminase: BIO1.
  Biotin => Biotinyl-5'-AMP. ATP + Biotin <=> Diphosphate + Biotinyl-5'-AMP (R01074, EC 6.3.4.10, 6.3.4.11, 6.3.4.15, 6.3.4.9). Catalysed by biotin---protein ligase: LOC111893663 (111893663), LOC111915583 (111915583).
  Biotinyl-5'-AMP => Holo-[carboxylase]. Biotinyl-5'-AMP + Apo-[carboxylase] <=> AMP + Holo-[carboxylase] (R05145, EC 6.3.4.10, 6.3.4.11, 6.3.4.15, 6.3.4.9). Catalysed by biotin---protein ligase: LOC111893663, LOC111915583.

Modules complete in this genome
  Biotin biosynthesis, pimeloyl-ACP/CoA => biotin (M00123)
